A KEGG organism pathway
Organism: Kerstersia gyiorum (Prokaryotes > Bacteria > Betaproteobacteria > Kerstersia)
Projected from a reference pathway through KEGG orthologs, so not all of it need apply to this organism.

[Reaction sequence 1]
1. 5-Phospho-alpha-D-ribose 1-diphosphate + L-Glutamine => 5-Phosphoribosylamine. 5-Phosphoribosylamine + Diphosphate + L-Glutamate <=> L-Glutamine + 5-Phospho-alpha-D-ribose 1-diphosphate + H2O (R01072, EC 2.4.2.14). Catalysed by amidophosphoribosyltransferase: EHF36_08770.
2. 5-Phosphoribosylamine => 5'-Phosphoribosylglycinamide. ATP + 5-Phosphoribosylamine + Glycine <=> ADP + Orthophosphate + 5'-Phosphoribosylglycinamide (R04144, EC 6.3.4.13). Catalysed by phosphoribosylamine---glycine ligase: purD (EHF36_04995).
3. 5'-Phosphoribosylglycinamide => 5'-Phosphoribosyl-N-formylglycinamide. 10-Formyltetrahydrofolate + 5'-Phosphoribosylglycinamide <=> Tetrahydrofolate + 5'-Phosphoribosyl-N-formylglycinamide (R04325, EC 2.1.2.2). Catalysed by phosphoribosylglycinamide formyltransferase 1: EHF36_07630. Alternatively: Formate + ATP + 5'-Phosphoribosylglycinamide <=> ADP + Orthophosphate + 5'-Phosphoribosyl-N-formylglycinamide (R06974, EC 6.3.1.21). Catalysed by phosphoribosylglycinamide formyltransferase 2: EHF36_01475.
4. 5'-Phosphoribosyl-N-formylglycinamide => 2-(Formamido)-N1-(5'-phosphoribosyl)acetamidine. ATP + 5'-Phosphoribosyl-N-formylglycinamide + L-Glutamine + H2O <=> ADP + Orthophosphate + 2-(Formamido)-N1-(5'-phosphoribosyl)acetamidine + L-Glutamate (R04463, EC 6.3.5.3). Catalysed by phosphoribosylformylglycinamidine synthase: EHF36_06780.
5. 2-(Formamido)-N1-(5'-phosphoribosyl)acetamidine => Aminoimidazole ribotide. ATP + 2-(Formamido)-N1-(5'-phosphoribosyl)acetamidine <=> ADP + Orthophosphate + Aminoimidazole ribotide (R04208, EC 6.3.3.1). Catalysed by phosphoribosylformylglycinamidine cyclo-ligase: EHF36_06410.
6. Aminoimidazole ribotide => 5-Carboxyamino-1-(5-phospho-D-ribosyl)imidazole. ATP + Aminoimidazole ribotide + HCO3- <=> ADP + Orthophosphate + 5-Carboxyamino-1-(5-phospho-D-ribosyl)imidazole (R07404, EC 6.3.4.18). Catalysed by 5-(carboxyamino)imidazole ribonucleotide synthase: EHF36_02770.
7. 5-Carboxyamino-1-(5-phospho-D-ribosyl)imidazole <=> 1-(5-Phospho-D-ribosyl)-5-amino-4-imidazolecarboxylate (R07405, EC 5.4.99.18). Catalysed by 5-(carboxyamino)imidazole ribonucleotide mutase: purE (EHF36_02765).
8. 1-(5-Phospho-D-ribosyl)-5-amino-4-imidazolecarboxylate <=> 1-(5'-Phosphoribosyl)-5-amino-4-(N-succinocarboxamide)-imidazole. ATP + 1-(5-Phospho-D-ribosyl)-5-amino-4-imidazolecarboxylate + L-Aspartate <=> ADP + Orthophosphate + 1-(5'-Phosphoribosyl)-5-amino-4-(N-succinocarboxamide)-imidazole (R04591, EC 6.3.2.6). Catalysed by phosphoribosylaminoimidazole-succinocarboxamide synthase: EHF36_02760.
9. 1-(5'-Phosphoribosyl)-5-amino-4-(N-succinocarboxamide)-imidazole <=> 1-(5'-Phosphoribosyl)-5-amino-4-imidazolecarboxamide. 1-(5'-Phosphoribosyl)-5-amino-4-(N-succinocarboxamide)-imidazole <=> Fumarate + 1-(5'-Phosphoribosyl)-5-amino-4-imidazolecarboxamide (R04559, EC 4.3.2.2). Catalysed by adenylosuccinate lyase: EHF36_05080.
10. 1-(5'-Phosphoribosyl)-5-amino-4-imidazolecarboxamide => 1-(5'-Phosphoribosyl)-5-formamido-4-imidazolecarboxamide. 10-Formyltetrahydrofolate + 1-(5'-Phosphoribosyl)-5-amino-4-imidazolecarboxamide <=> Tetrahydrofolate + 1-(5'-Phosphoribosyl)-5-formamido-4-imidazolecarboxamide (R04560, EC 2.1.2.3). Catalysed by phosphoribosylaminoimidazolecarboxamide formyltransferase / IMP cyclohydrolase: purH (EHF36_03630).
11. 1-(5'-Phosphoribosyl)-5-formamido-4-imidazolecarboxamide <=> IMP. IMP + H2O <=> 1-(5'-Phosphoribosyl)-5-formamido-4-imidazolecarboxamide (R01127, EC 3.5.4.10). Catalysed by phosphoribosylaminoimidazolecarboxamide formyltransferase / IMP cyclohydrolase: purH.

[Reaction sequence 2]
1. IMP => Xanthosine 5'-phosphate. IMP + NAD+ + H2O <=> Xanthosine 5'-phosphate + NADH + H+ (R01130, EC 1.1.1.205). Catalysed by IMP dehydrogenase: guaB (EHF36_05975).
2. Xanthosine 5'-phosphate => GMP. ATP + Xanthosine 5'-phosphate + Ammonia <=> AMP + Diphosphate + GMP (R01230, EC 6.3.5.2). Catalysed by GMP synthase (glutamine-hydrolysing): EHF36_05980, EHF36_14855. Alternatively: ATP + Xanthosine 5'-phosphate + L-Glutamine + H2O <=> AMP + Diphosphate + GMP + L-Glutamate (R01231, EC 6.3.5.2). Catalysed by GMP synthase (glutamine-hydrolysing): EHF36_05980, EHF36_14855.
3. GMP <=> GDP. ATP + GMP <=> ADP + GDP (R00332, EC 2.7.4.8). Catalysed by guanylate kinase: EHF36_08940.
4. GDP <=> GTP. ATP + GDP <=> ADP + GTP (R00330, EC 2.7.4.6). Catalysed by nucleoside-diphosphate kinase: EHF36_06810.

[Reaction sequence 3]
1. ADP => dADP. dADP + Thioredoxin disulfide + H2O <=> Thioredoxin + ADP (R02017, EC 1.17.4.1). Catalysed by ribonucleoside-diphosphate reductase alpha chain: EHF36_15060, nrdE (EHF36_11170); ribonucleoside-diphosphate reductase beta chain: EHF36_15065, nrdF (EHF36_11175).
2. dADP <=> dATP. ATP + dADP <=> ADP + dATP (R01137, EC 2.7.4.6). Catalysed by nucleoside-diphosphate kinase: EHF36_06810.
3. New starting compound: GDP => dGDP. dGDP + Thioredoxin disulfide + H2O <=> GDP + Thioredoxin (R02019, EC 1.17.4.1). Catalysed by ribonucleoside-diphosphate reductase alpha chain: EHF36_15060, nrdE; ribonucleoside-diphosphate reductase beta chain: EHF36_15065, nrdF.
4. dGDP <=> dGTP. ATP + dGDP <=> ADP + dGTP (R01857, EC 2.7.4.6). Catalysed by nucleoside-diphosphate kinase: EHF36_06810.
5. New starting compound: CDP => dCDP. dCDP + Thioredoxin disulfide + H2O <=> Thioredoxin + CDP (R02024, EC 1.17.4.1). Catalysed by ribonucleoside-diphosphate reductase alpha chain: EHF36_15060, nrdE; ribonucleoside-diphosphate reductase beta chain: EHF36_15065, nrdF.
6. dCDP => dCTP. ATP + dCDP <=> ADP + dCTP (R02326, EC 2.7.4.6). Catalysed by nucleoside-diphosphate kinase: EHF36_06810.
7. New starting compound: UDP => dUDP. dUDP + Thioredoxin disulfide + H2O <=> Thioredoxin + UDP (R02018, EC 1.17.4.1). Catalysed by ribonucleoside-diphosphate reductase alpha chain: EHF36_15060, nrdE; ribonucleoside-diphosphate reductase beta chain: EHF36_15065, nrdF.
8. dUDP => dUTP. ATP + dUDP <=> ADP + dUTP (R02331, EC 2.7.4.6). Catalysed by nucleoside-diphosphate kinase: EHF36_06810.

[Reaction sequence 4 (genes listed for only part of it)]
1. AMP => IMP. Reaction R00181. No gene is listed for this step.
2. IMP => Inosine. IMP + H2O <=> Inosine + Orthophosphate (R01126, EC 3.1.3.5). Catalysed by 5'/3'-nucleotidase: EHF36_00410, surE (EHF36_09070); 5'-nucleotidase / UDP-sugar diphosphatase: EHF36_04235.
3. From the substrate of step 1: AMP => Adenosine. AMP + H2O <=> Adenosine + Orthophosphate (R00183, EC 3.1.3.5). Catalysed by 5'/3'-nucleotidase: EHF36_00410, surE; 5'-nucleotidase / UDP-sugar diphosphatase: EHF36_04235.
4. Adenosine => Inosine. Adenosine + H2O <=> Inosine + Ammonia (R01560, EC 3.5.4.4). Catalysed by purine-nucleoside/S-methyl-5'-thioadenosine phosphorylase / adenosine deaminase: pgeF (EHF36_11480).
5. Inosine <=> Hypoxanthine. Inosine + Orthophosphate <=> Hypoxanthine + alpha-D-Ribose 1-phosphate (R01863, EC 2.4.2.1). Catalysed by purine-nucleoside/S-methyl-5'-thioadenosine phosphorylase / adenosine deaminase: pgeF.
6. Hypoxanthine => Xanthine. Reaction R01768 or R01769. No gene is listed for this step.
7. Xanthine => Urate. Reaction R02103 or R02107. No gene is listed for this step.

[Reaction sequence 5 (genes listed for only part of it)]
1. IMP => N6-(1,2-Dicarboxyethyl)-AMP. GTP + IMP + L-Aspartate <=> GDP + Orthophosphate + N6-(1,2-Dicarboxyethyl)-AMP (R01135, EC 6.3.4.4). Catalysed by adenylosuccinate synthase: EHF36_10560.
2. N6-(1,2-Dicarboxyethyl)-AMP => AMP. N6-(1,2-Dicarboxyethyl)-AMP <=> Fumarate + AMP (R01083, EC 4.3.2.2). Catalysed by adenylosuccinate lyase: EHF36_05080.
3. AMP <=> ADP. Reaction R00127 or R00333. No gene is listed for this step.
4. ADP <=> ATP. ATP + NDP <=> ADP + Nucleoside triphosphate (R00331, EC 2.7.4.6). Catalysed by nucleoside-diphosphate kinase: EHF36_06810.

[Reaction sequence 6 (genes listed for only part of it)]
1. GMP => Guanosine. GMP + H2O <=> Guanosine + Orthophosphate (R01227, EC 3.1.3.5). Catalysed by 5'/3'-nucleotidase: EHF36_00410, surE; 5'-nucleotidase / UDP-sugar diphosphatase: EHF36_04235.
2. Guanosine <=> Guanine. Guanosine + Orthophosphate <=> Guanine + alpha-D-Ribose 1-phosphate (R02147, EC 2.4.2.1). Catalysed by purine-nucleoside/S-methyl-5'-thioadenosine phosphorylase / adenosine deaminase: pgeF.
3. Guanine => Xanthine. Reaction R01676. No gene is listed for this step.
4. Xanthine => Urate. Reaction R02103 or R02107. No gene is listed for this step.

[Further reactions]
Urate => 5-Hydroxyisourate. Urate + NADH + H+ + Oxygen <=> 5-Hydroxyisourate + NAD+ + H2O (R09514, EC 1.14.13.113). Catalysed by FAD-dependent urate hydroxylase: EHF36_08190.
D-Ribose 5-phosphate => 5-Phospho-alpha-D-ribose 1-diphosphate. ATP + D-Ribose 5-phosphate <=> AMP + 5-Phospho-alpha-D-ribose 1-diphosphate (R01049, EC 2.7.6.1). Catalysed by ribose-phosphate pyrophosphokinase: EHF36_03145.
1-(5'-Phosphoribosyl)-5-amino-4-imidazolecarboxamide <=> 5-Amino-4-imidazolecarboxyamide. 1-(5'-Phosphoribosyl)-5-amino-4-imidazolecarboxamide + Diphosphate <=> 5-Amino-4-imidazolecarboxyamide + 5-Phospho-alpha-D-ribose 1-diphosphate (R04378, EC 2.4.2.7). Catalysed by adenine phosphoribosyltransferase: EHF36_14960.
AMP => Adenine. AMP + H2O <=> Adenine + D-Ribose 5-phosphate (R00182, EC 3.2.2.4). Catalysed by AMP nucleosidase: EHF36_12150.
dAMP <=> Deoxyadenosine. dAMP + H2O <=> Deoxyadenosine + Orthophosphate (R02088, EC 3.1.3.5). Catalysed by 5'/3'-nucleotidase: EHF36_00410, surE; 5'-nucleotidase / UDP-sugar diphosphatase: EHF36_04235.
AMP <=> Adenine. AMP + Diphosphate <=> Adenine + 5-Phospho-alpha-D-ribose 1-diphosphate (R00190, EC 2.4.2.7). Catalysed by adenine phosphoribosyltransferase: EHF36_14960.
Adenosine <=> AMP. ATP + Adenosine <=> ADP + AMP (R00185, EC 2.7.1.20). Catalysed by adenosine kinase: EHF36_00960.
Adenosine <=> Adenine. Adenosine + Orthophosphate <=> Adenine + alpha-D-Ribose 1-phosphate (R01561, EC 2.4.2.1). Catalysed by purine-nucleoside/S-methyl-5'-thioadenosine phosphorylase / adenosine deaminase: pgeF.
Xanthosine 5'-phosphate => Xanthosine. Xanthosine 5'-phosphate + H2O <=> Xanthosine + Orthophosphate (R02719, EC 3.1.3.5). Catalysed by 5'/3'-nucleotidase: EHF36_00410, surE; 5'-nucleotidase / UDP-sugar diphosphatase: EHF36_04235.
P1,P4-Bis(5'-adenosyl)tetraphosphate => ADP. P1,P4-Bis(5'-adenosyl)tetraphosphate + H2O <=> 2 ADP (R00125, EC 3.6.1.41). Catalysed by bis(5'-nucleosyl)-tetraphosphatase (symmetrical): EHF36_00915.
3',5'-Cyclic AMP => AMP. 3',5'-Cyclic AMP + H2O <=> AMP (R00191, EC 3.1.4.53). Catalysed by 3',5'-cyclic-AMP phosphodiesterase: EHF36_00435, EHF36_08260.
dGTP => dGMP. dGTP + H2O <=> dGMP + Diphosphate (R01855, EC 3.6.1.-). Catalysed by XTP/dITP diphosphohydrolase: rdgB (EHF36_08385).
dGMP <=> Deoxyguanosine. dGMP + H2O <=> Deoxyguanosine + Orthophosphate (R01968, EC 3.1.3.5). Catalysed by 5'/3'-nucleotidase: EHF36_00410, surE; 5'-nucleotidase / UDP-sugar diphosphatase: EHF36_04235.
dGMP <=> dGDP. ATP + dGMP <=> ADP + dGDP (R02090, EC 2.7.4.8). Catalysed by guanylate kinase: EHF36_08940.
N6-Succino-2-amino-2'-deoxyadenylate => dZMP. N6-Succino-2-amino-2'-deoxyadenylate <=> dZMP + Fumarate (R12851, EC 4.3.2.2). Catalysed by adenylosuccinate lyase: EHF36_05080.
dZMP => dZDP. dZMP + ATP <=> dZDP + ADP (R12852, EC 2.7.4.8). Catalysed by guanylate kinase: EHF36_08940.
dZDP => dZTP. dZDP + ATP <=> dZTP + ADP (R12853, EC 2.7.4.6). Catalysed by nucleoside-diphosphate kinase: EHF36_06810.
dGTP => Deoxyguanosine. dGTP + H2O <=> Deoxyguanosine + Triphosphate (R01856, EC 3.1.5.1). Catalysed by dGTPase: EHF36_16135, dgt (EHF36_04160).
GTP => Guanosine 3'-diphosphate 5'-triphosphate. ATP + GTP <=> AMP + Guanosine 3'-diphosphate 5'-triphosphate (R00429, EC 2.7.6.5). Catalysed by GTP pyrophosphokinase: EHF36_13915; GTP diphosphokinase / guanosine-3',5'-bis(diphosphate) 3'-diphosphatase: EHF36_08950.
Guanosine 3'-diphosphate 5'-triphosphate <=> Guanosine 3',5'-bis(diphosphate). Guanosine 3'-diphosphate 5'-triphosphate + H2O <=> Guanosine 3',5'-bis(diphosphate) + Orthophosphate (R03409, EC 3.6.1.11, 3.6.1.40). Catalysed by exopolyphosphatase / guanosine-5'-triphosphate,3'-diphosphate pyrophosphatase: ppx (EHF36_11660).
Guanosine 3',5'-bis(diphosphate) <=> GDP. Guanosine 3',5'-bis(diphosphate) + H2O <=> GDP + Diphosphate (R00336, EC 3.1.7.2). Catalysed by GTP diphosphokinase / guanosine-3',5'-bis(diphosphate) 3'-diphosphatase: EHF36_08950.
IDP <=> ITP. ATP + IDP <=> ADP + ITP (R00722, EC 2.7.4.6). Catalysed by nucleoside-diphosphate kinase: EHF36_06810.
ITP => IMP. ITP + H2O <=> IMP + Diphosphate (R00720, EC 3.6.1.66). Catalysed by XTP/dITP diphosphohydrolase: rdgB.
ADP-ribose => D-Ribose 5-phosphate. ADP-ribose + H2O <=> AMP + D-Ribose 5-phosphate (R01054, EC 3.6.1.13, 3.6.1.-). Catalysed by ADP-ribose diphosphatase: EHF36_07040.
alpha-D-Ribose 1-phosphate <=> D-Ribose 5-phosphate (R01057, EC 5.4.2.2). Catalysed by phosphomannomutase / phosphoglucomutase: EHF36_03110.
XTP => Xanthosine 5'-phosphate. XTP + H2O <=> Xanthosine 5'-phosphate + Diphosphate (R02720, EC 3.6.1.66). Catalysed by XTP/dITP diphosphohydrolase: rdgB.
dIDP <=> dITP. ATP + dIDP <=> ADP + dITP (R03530, EC 2.7.4.6). Catalysed by nucleoside-diphosphate kinase: EHF36_06810.
dITP => 2'-Deoxyinosine 5'-phosphate. dITP + H2O <=> 2'-Deoxyinosine 5'-phosphate + Diphosphate (R03531, EC 3.6.1.66). Catalysed by XTP/dITP diphosphohydrolase: rdgB.
3'-AMP => Adenosine. 3'-AMP + H2O <=> Adenosine + Orthophosphate (R01562, EC 3.1.3.6). Catalysed by 5'/3'-nucleotidase: EHF36_00410, surE.
Guanosine 3'-phosphate => Guanosine. Guanosine 3'-phosphate + H2O <=> Guanosine + Orthophosphate (R02148, EC 3.1.3.6). Catalysed by 5'/3'-nucleotidase: EHF36_00410, surE.
Sulfate => Adenylyl sulfate. ATP + Sulfate <=> Diphosphate + Adenylyl sulfate (R00529, EC 2.7.7.4). Catalysed by sulfate adenylyltransferase subunit 1: EHF36_02230; sulfate adenylyltransferase subunit 2: cysD (EHF36_02225).

The pathway described above: Purine metabolism - Kerstersia gyiorum
KEGG pathway kgy00230
Class: Metabolism > Nucleotide metabolism

[Modules complete in this genome]
De novo purine biosynthesis, PRPP + glutamine => IMP (M00048)
Guanine ribonucleotide biosynthesis, IMP => GDP,GTP (M00050)
Deoxyribonucleotide biosynthesis, ADP/GDP/CDP/UDP => dATP/dGTP/dCTP/dUTP (M00053)
PRPP biosynthesis, ribose-5P => PRPP (M00005)
